# Malaria - Mustela nigripes (black-footed ferret)
KEGG pathway mnp05144
Organism: Mustela nigripes (black-footed ferret) (Eukaryotes > Animals > Mammals > Carnivora)
Genes are placed on KEGG's reference pathway by orthology. The organism may not use every step.
Class: Human Diseases > Infectious disease: parasitic

## Interactions and regulation (reference wiring, genes placed by orthology)
- 132011389 [TLR9] activates MYD88.
- TLR2/TLR4 activates MYD88.
- HGF activates MET.
- ITGAL/ITGB2 binds ICAM1.
- CD40LG binds CD40.

## Genes
- TNF (132017188): tumor necrosis factor isoform X1 [K03156]
- CD40 (132021990): tumor necrosis factor receptor superfamily member 5 isoform X1 [K03160]
- CD40LG (132007873): CD40 ligand [K03161]
- IL1B (132022474): interleukin-1 beta [K04519]
- LRP1 (132019826): prolow-density lipoprotein receptor-related protein 1 isoform X1 [K04550]
- COMP (132009762): cartilage oligomeric matrix protein isoform X1 [K04659]
- THBS2 (132018467): thrombospondin-2 [K04659]
- THBS3 (132025902): thrombospondin-3 isoform X1 [K04659]
- THBS4 (132028767): thrombospondin-4 [K04659]
- IFNG (132020570): interferon gamma [K04687]
- MYD88 (132011660): myeloid differentiation primary response protein MyD88 isoform X1 [K04729]
- MET (132015770): hepatocyte growth factor receptor [K05099; EC 2.7.10.1]
- IL6 (132015023): interleukin-6 [K05405]
- IL12A (132012091): interleukin-12 subunit alpha [K05406]
- CSF3 (132003404): granulocyte colony-stimulating factor [K05423]
- IL10 (132026140): interleukin-10 [K05443]
- HGF (132015990): hepatocyte growth factor isoform X1 [K05460]
- 132002682: LOW QUALITY PROTEIN: interleukin-18-like [K05482]
- IL18 (132028277): interleukin-18 [K05482]
- ITGAL (132026714): integrin alpha-L isoform X1 [K05718]
- SDC1 (132021159): syndecan-1 [K06257]
- CD36 (132015992): platelet glycoprotein 4 [K06259]
- ITGB2 (132012472): integrin beta-2 [K06464]
- PECAM1 (132004141): platelet endothelial cell adhesion molecule isoform X1 [K06471]
- ICAM1 (132010965): intercellular adhesion molecule 1 [K06490]
- SELE (132026038): E-selectin [K06494]
- SELP (132025330): P-selectin isoform X1 [K06496]
- CD81 (132016854): CD81 antigen isoform X1 [K06508]
- 132001193: vascular cell adhesion protein 1 [K06527]
- KLRB1 (132020586): killer cell lectin-like receptor subfamily B member 1 isoform X1 [K06543]
- ACKR1 (132025807): atypical chemokine receptor 1 [K06574]
- 131999892: glycophorin-A-like isoform X1 [K06575]
- GYPC (132013975): glycophorin-C [K06576]
- KLRK1 (132020595): NKG2-D type II integral membrane protein isoform X1 [K06728]
- CXCL8 (132007064): interleukin-8 [K10030]
- TLR2 (132000985): toll-like receptor 2 [K10159]
- TLR4 (132024470): toll-like receptor 4 isoform X1 [K10160]
- 132011389: toll-like receptor 9 isoform X1 [K10161]
- TGFB1 (132005078): transforming growth factor beta-1 proprotein isoform X1 [K13375]
- TGFB2 (132025704): transforming growth factor beta-2 proprotein isoform X1 [K13376]
- TGFB3 (132000151): transforming growth factor beta-3 proprotein [K13377]
- 132003436: C-C motif chemokine 2 [K14624]
- SDC2 (132014186): syndecan-2 [K16336]
- THBS1 (131999619): thrombospondin-1 [K16857]
- 132019487: killer cell lectin-like receptor subfamily A [K23459]
